Cytoskeleton organisation > nuclear dynamics > nuclear shape determination
Setaria italica, MapMan bin assignment (PLAZA 5.0)

Identifier: 20.4.3
Parent bin: Cytoskeleton organisation > nuclear dynamics
Child terms with annotated genes: Cytoskeleton organisation > nuclear dynamics > nuclear shape determination > lamin-like protein (CRWN) (2); Cytoskeleton organisation > nuclear dynamics > nuclear shape determination > CRWN-interacting protein (KAKU4) (3); Cytoskeleton organisation > nuclear dynamics > nuclear shape determination > regulatory factor (NEAP) (2); Cytoskeleton organisation > nuclear dynamics > nuclear shape determination > regulatory factor (SUN3/4/5) (2)

Cytoskeleton organisation > nuclear dynamics > nuclear shape determination > lamin-like protein (CRWN) (2):
Seita.5G331200 Seita.1G292700

Cytoskeleton organisation > nuclear dynamics > nuclear shape determination > CRWN-interacting protein (KAKU4) (3):
Seita.1G066100 Seita.3G021700 Seita.4G191100

Cytoskeleton organisation > nuclear dynamics > nuclear shape determination > regulatory factor (NEAP) (2):
- Seita.3G053600
- Seita.5G031000

Cytoskeleton organisation > nuclear dynamics > nuclear shape determination > regulatory factor (SUN3/4/5) (2):
- Seita.5G399900
- Seita.5G214200
